Gene set: KEGG_GIBBERELLIN_20-OXIDASE
Species: Populus trichocarpa
Database: PlantGSEA
Description: gibberellin 20-oxidase

Genes (3):
- Potri.012G132400
- Potri.002G151300
- Potri.015G134600
